Monoterpenoid biosynthesis - Arachis ipaensis
KEGG pathway aip00902
Organism: Arachis ipaensis (Eukaryotes > Plants > Eudicots > Pea family)
The steps and any description are KEGG's general ones. This genome's genes are matched to them by orthology.
Class: Metabolism > Metabolism of terpenoids and polyketides

Reactions
(6E)-8-Hydroxygeraniol => (6E)-8-Oxogeranial. (6E)-8-Hydroxygeraniol + 2 NADP+ <=> (6E)-8-Oxogeranial + 2 NADPH + 2 H+ (R08499, EC 1.1.1.324). Catalysed by 8-hydroxygeraniol dehydrogenase: 107642291, 107642293, 107642290, 107642292, 107642295.
(-)-Menthone => (+)-Neomenthol. (+)-Neomenthol + NADP+ <=> (-)-Menthone + NADPH + H+ (R02548, EC 1.1.1.208). Catalysed by (+)-neomenthol dehydrogenase: 107626611, 107624838, 107624828, 107624830, 107628169, 107634964, 107634965, 107634966, 107634967, 107623133, 107637074.
